Organism: Oryza glaberrima. PlantSEED functional roles with their genes and reactions; genes were assigned by protein similarity to curated Arabidopsis enzymes.

ATP-citrate (pro-S-)-lyase, subunit 1 (EC 2.3.3.8)
  genes: LOC127757906 (ORGLA12G0140800), ORGLA12G0206800
  ATP + CoA + Citrate <=> ADP + Phosphate + Acetyl-CoA + Oxaloacetate
ATP-citrate (pro-S-)-lyase, subunit 2 (EC 2.3.3.8)
  genes: ORGLA01G0105900
  ATP + CoA + Citrate <=> ADP + Phosphate + Acetyl-CoA + Oxaloacetate
Dihydrolipoamide acetyltransferase component of pyruvate dehydrogenase complex (EC 2.3.1.12)
  genes: LOC127763939 (ORGLA02G0004100), LOC127778014 (ORGLA06G0003000), ORGLA06G0133300, ORGLA07G0096900, LOC127783307 (ORGLA08G0136500), ORGLA09G0074000, ORGLA12G0046700
  NAD + CoA + Pyruvate <=> NADH + CO2 + Acetyl-CoA
Dihydrolipoamide dehydrogenase of pyruvate dehydrogenase complex (EC 1.8.1.4)
  genes: LOC127775052 (ORGLA05G0037200)
  NAD + CoA + Pyruvate <=> NADH + CO2 + Acetyl-CoA
Pyruvate dehydrogenase E1 component alpha subunit (EC 1.2.4.1)
  genes: LOC127762462 (ORGLA02G0274500), ORGLA04G0008400, ORGLA06G0087900
  NAD + CoA + Pyruvate <=> NADH + CO2 + Acetyl-CoA
Pyruvate dehydrogenase E1 component beta subunit (EC 1.2.4.1)
  genes: ORGLA03G0255900, LOC127782970 (ORGLA08G0227300), LOC127784776 (ORGLA09G0123300), LOC127757560 (ORGLA12G0162300)
  NAD + CoA + Pyruvate <=> NADH + CO2 + Acetyl-CoA
L-lactate dehydrogenase (EC 1.1.1.27)
  genes: LOC127764527 (ORGLA02G0004200), LOC127776555 (ORGLA06G0002700)
  NAD + L-Lactate <=> NADH + Pyruvate + H+
Pyruvate decarboxylase (EC 4.1.1.1)
  genes: ORGLA01G0034800, ORGLA03G0131300, ORGLA05G0173200
  Pyruvate + H+ => CO2 + Acetaldehyde
Alcohol dehydrogenase (EC 1.1.1.1)
  genes: LOC127763653 (ORGLA02G0061600), LOC127766134 (ORGLA03G0086300), LOC127769286 (ORGLA04G0221000), LOC127781575 (ORGLA08G0072700), LOC127784893 (ORGLA09G0070800), ORGLA09G0070900, LOC127784737 (ORGLA09G0071000), LOC127784923 (ORGLA09G0071100), LOC127753513 (ORGLA10G0039300), ORGLA10G0094500, ORGLA11G0058300, LOC127753741 (ORGLA11G0058400), LOC127753743 (ORGLA11G0059500)
  NAD + Ethanol <=> NADH + H+ + Acetaldehyde
Acetolactate synthase large subunit (EC 2.2.1.6)
  genes: ORGLA02G0154100, ORGLA04G0075900, ORGLA04G0076100
  2 Pyruvate + H+ => CO2 + (S)-2-Acetolactate
  Pyruvate + H+ + 2-Oxobutyrate => CO2 + 2-Aceto-2-hydroxybutanoate
Acetolactate synthase small subunit (EC 2.2.1.6)
  genes: ORGLA02G0203800, LOC127755951 (ORGLA11G0076400)
  2 Pyruvate + H+ => CO2 + (S)-2-Acetolactate
  Pyruvate + H+ + 2-Oxobutyrate => CO2 + 2-Aceto-2-hydroxybutanoate

PlantSEED subsystem: Acetyl-CoA biosynthesis.
Class: Central Carbon
MetaCyc pathways covered: acetyl-CoA biosynthesis III (from citrate); pyruvate fermentation to lactate; pyruvate fermentation to ethanol II